Organism: Ananas comosus
Source: MapMan bin assignment (PLAZA 5.0)

Genes assigned to this bin (1):
- Aco017519

MapMan bin: Vesicle trafficking > Golgi-ER retrograde trafficking > vesicle tethering > COG tethering complex > component COG7
Identifier: 22.2.3.1.7
Parent bin: Vesicle trafficking > Golgi-ER retrograde trafficking > vesicle tethering > COG tethering complex
